Lipoprotein biosynthesis (signal peptide cleavage) in Nitrospirillum viridazoti CBAmc

Class: Protein modification. Proteins placed by automatic annotation (unreviewed entries).

Other members. Genes: lspA (Y958_03315, A0A248JN63)
